Glutathione biosynthesis in Segnochrobactrum spirostomi

Class: Sulfur metabolism. Proteins placed by automatic annotation (unreviewed entries).

Sub-pathway: glutathione from L-cysteine and L-glutamate
Step 2 of 2: glutathione synthase (EC 6.3.2.3). Genes: gshB (F0357_10885, A0A6A7Y428)
  gamma-L-glutamyl-L-cysteine + glycine + ATP = glutathione + ADP + phosphate + H(+) [RHEA:13557]
